Pathway: Biosynthesis of unsaturated fatty acids - Leeuwenhoekiella palythoae
KEGG pathway lpal01040
Organism: Leeuwenhoekiella palythoae (Prokaryotes > Bacteria > Bacteroidota > Leeuwenhoekiella)
The steps and any description are KEGG's general ones. This genome's genes are matched to them by orthology.
Only part of this genome's gene assignments is listed here.
Class: Metabolism > Lipid metabolism

Reactions:
Palmitoyl-CoA => Hexadecanoic acid. Palmitoyl-CoA + H2O <=> CoA + Hexadecanoic acid (R01274, EC 3.1.2.2, 3.1.2.-). Catalysed by acyl-CoA thioesterase I: LDL79_15070.
Octadecanoyl-[acyl-carrier protein] => Oleoyl-[acyl-carrier protein]. Octadecanoyl-[acyl-carrier protein] + 2 Reduced ferredoxin + Oxygen + 2 H+ <=> Oleoyl-[acyl-carrier protein] + 2 Oxidized ferredoxin + 2 H2O (R03370, EC 1.14.19.2). Catalysed by acyl-[acyl-carrier protein] desaturase: LDL79_13540.
